Carnitine biosynthesis in Schizopora paradoxa

Class: Amine and polyamine biosynthesis. Proteins placed by automatic annotation (unreviewed entries).

Member: trimethyllysine dioxygenase (EC 1.14.11.8). Genes: SCHPADRAFT_900854 (A0A0H2S034)
  N(6),N(6),N(6)-trimethyl-L-lysine + 2-oxoglutarate + O2 = (3S)-3-hydroxy-N(6),N(6),N(6)-trimethyl-L-lysine + succinate + CO2 [RHEA:14181]
